Photosystem I in Oceanihabitans IOP 32

Genome GCF_009498295.1 (Bacteroidota); 2 of 17 orthologous groups present.

- Ycf3, Photosystem I assembly protein Ycf3, contains TPR repeats (COG5713): FEZ18_RS03710 (WP_153267076.1, 460 aa)
- Ycf37, Photosystem I assembly protein Ycf37, contains TPR repeats (COG5714): FEZ18_RS05015 (WP_153267306.1, 279 aa), FEZ18_RS12240 (WP_153268581.1, 582 aa)
Not found in this genome: PsaA (COG5701), PsaB (COG5702), PsaC (COG5703), PsaD (COG5704), PsaE (COG5705), PsaF (COG5706), PsaI (COG5707), PsaJ (COG5708), PsaK (COG5709), PsaL (COG5710), PsaM (COG5711), Ycf4 (COG5712), Ycf33 (COG5715), LHCA5 (COG5743), PsaX (COG5745)
